Organism: Marinomonas alcarazii. Proteins placed by automatic annotation (unreviewed entries).

Sub-pathway: D-ribose 5-phosphate from beta-D-ribopyranose
Step 2 of 2: ribokinase (EC 2.7.1.15). Genes: rbsK (DFP75_102505, A0A318VHV5)
  D-ribose + ATP = D-ribose 5-phosphate + ADP + H(+) [RHEA:13697]

Pathway: D-ribose degradation (carbohydrate metabolism) in Marinomonas alcarazii.
